Organism: Thermaerobacter marianensis DSM 12885, genome GCF_000184705.1 (Clostridia); 9 of 16 orthologous groups of one pathway present.

- GltA, Citrate synthase (COG0372; EC 2.3.3.16): TMAR_RS06620 (WP_013495717.1, 374 aa), TMAR_RS09940 (WP_013496382.1, 372 aa)
- AcnA, Aconitase A (COG1048; EC 4.2.1.3): TMAR_RS08520 (WP_013496096.1, 937 aa)
- LeuB, Isocitrate dehydrogenase (COG0473; EC 1.1.1.42): TMAR_RS05930 (WP_013495581.1, 335 aa)
- SucD, Succinyl-CoA synthetase, alpha subunit (COG0074; EC 6.2.1.5): TMAR_RS06450 (WP_013495683.1, 288 aa), TMAR_RS07490 (WP_013495891.1, 675 aa)
- SucC, Succinyl-CoA synthetase, beta subunit (COG0045; EC 6.2.1.5): TMAR_RS06455 (WP_013495684.1, 373 aa)
- SdhA, Succinate dehydrogenase, flavoprotein subunit (COG1053; EC 1.3.5.1): TMAR_RS00670 (WP_207635134.1, 583 aa)
- SdhB/FrdB, Succinate dehydrogenase, Fe-S protein subunit (COG0479; EC 1.3.5.1): TMAR_RS00675 (WP_242822471.1, 230 aa)
- FumC, Fumarase hydratase, class II (COG0114; EC 4.2.1.2): TMAR_RS08380 (WP_013496065.1, 467 aa)
- Mdh, Malate dehydrogenase (COG0039; EC 1.1.1.37): TMAR_RS06465 (WP_013495686.1, 309 aa)
Not found in this genome: AcnB (COG1049), Icd (COG0538), IcdM (COG2838), SucA (COG0567), TtdA (COG1951), FumA (COG1838), AllD (COG2055)

Pathway or system: TCA cycle.
